Organism: Amborella trichopoda
Source: MapMan bin assignment (PLAZA 5.0)

Inositol synthase (1):
ATR0618G318

Inositol glucuronosyltransferase (1):
ATR0801G001

Mannosyltransferase (2):
ATR0618G031, ATR0661G209

N-acetylglucosamine transferase (2):
ATR0749G020, ATR0665G113

MapMan bin: Lipid metabolism > sphingolipid biosynthesis > glycosylinositol phosphorylceramide (GIPC) biosynthesis
Identifier: 5.4.14
Parent bin: Lipid metabolism > sphingolipid biosynthesis
Child terms with annotated genes: Lipid metabolism > sphingolipid biosynthesis > glycosylinositol phosphorylceramide (GIPC) biosynthesis > inositol phosphorylceramide synthase (IPCS) (1); Lipid metabolism > sphingolipid biosynthesis > glycosylinositol phosphorylceramide (GIPC) biosynthesis > inositol phosphorylceramide glucuronosyltransferase (IPUT1) (1); Lipid metabolism > sphingolipid biosynthesis > glycosylinositol phosphorylceramide (GIPC) biosynthesis > GIPC mannosyltransferase (GMT1) (2); Lipid metabolism > sphingolipid biosynthesis > glycosylinositol phosphorylceramide (GIPC) biosynthesis > GIPC N-acetylglucosamine transferase (GINT1) (2)
